L-proline degradation into L-glutamate in Aspergillus clavatus NRRL 1

Class: Amino-acid degradation. Proteins placed by automatic annotation (unreviewed entries).

Sub-pathway: L-glutamate from L-proline
Step 2 of 2: L-glutamate gamma-semialdehyde dehydrogenase (EC 1.2.1.88). Genes: ACLA_083660 (A1CTN4)
  L-glutamate 5-semialdehyde + NAD(+) + H2O = L-glutamate + NADH + 2 H(+) [RHEA:30235]
